A KEGG organism pathway
Organism: Allobranchiibius sp. GilTou73 (Prokaryotes > Bacteria > Actinomycetota > Allobranchiibius)
Projected from a reference pathway through KEGG orthologs, so not all of it need apply to this organism.

[Reactions]
Cholesterol => Cholest-4-en-3-one. Cholesterol + Oxygen <=> Cholest-4-en-3-one + Hydrogen peroxide (R01459, EC 1.1.3.6). Catalysed by cholesterol oxidase: LVQ62_17150.
(2E)-3-[(3aS,4S,5R,7aS)-5-Hydroxy-7a-methyl-1-oxooctahydro-1H-inden-4-yl]prop-2-enoyl-CoA => 3-[(3aS,4S,5R,7aS)-5-Hydroxy-7a-methyl-1-oxooctahydro-1H-inden-4-yl]-3-hydroxypropanoyl-CoA. (2E)-3-[(3aS,4S,5R,7aS)-5-Hydroxy-7a-methyl-1-oxooctahydro-1H-inden-4-yl]prop-2-enoyl-CoA + H2O <=> 3-[(3aS,4S,5R,7aS)-5-Hydroxy-7a-methyl-1-oxooctahydro-1H-inden-4-yl]-3-hydroxypropanoyl-CoA (R13477, EC 4.2.1.-). Catalysed by enoyl-CoA hydratase: LVQ62_12835.
3-[(3aS,4S,5R,7aS)-5-Hydroxy-7a-methyl-1-oxooctahydro-1H-inden-4-yl]-3-oxopropanoyl-CoA => Acetyl-CoA + (3aS,4S,5R,7aS)-5-Hydroxy-7a-methyl-1-oxooctahydro-1H-indene-4-carboxyl-CoA. 3-[(3aS,4S,5R,7aS)-5-Hydroxy-7a-methyl-1-oxooctahydro-1H-inden-4-yl]-3-oxopropanoyl-CoA + CoA <=> (3aS,4S,5R,7aS)-5-Hydroxy-7a-methyl-1-oxooctahydro-1H-indene-4-carboxyl-CoA + Acetyl-CoA (R13479, EC 2.3.1.16). Catalysed by acetyl-CoA acyltransferase: LVQ62_10875.
9-Carboxy-6-methyl-3,7-dioxononanoyl-CoA => Acetyl-CoA + 7-Carboxy-4-methyl-5-oxoheptanoyl-CoA. 9-Carboxy-6-methyl-3,7-dioxononanoyl-CoA + CoA <=> 7-Carboxy-4-methyl-5-oxoheptanoyl-CoA + Acetyl-CoA (R13483, EC 2.3.1.16). Catalysed by acetyl-CoA acyltransferase: LVQ62_10875.
3,24-Dioxocholest-4-en-26-oyl-CoA => Propanoyl-CoA + 3-Oxochol-4-en-24-oyl-CoA. 3,24-Dioxocholest-4-en-26-oyl-CoA + CoA <=> 3-Oxochol-4-en-24-oyl-CoA + Propanoyl-CoA (R13467, EC 2.3.1.16). Catalysed by acetyl-CoA acyltransferase: LVQ62_10875.
3,22-Dioxochol-4-en-24-oyl-CoA => Acetyl-CoA + 3-Oxopregnene-20-carboxyl-CoA. 3,22-Dioxochol-4-en-24-oyl-CoA + CoA <=> 3-Oxopregnene-20-carboxyl-CoA + Acetyl-CoA (R13471, EC 2.3.1.16). Catalysed by acetyl-CoA acyltransferase: LVQ62_10875.

The pathway described above: Steroid degradation - Allobranchiibius sp. GilTou73
KEGG pathway alx00984
Class: Metabolism > Xenobiotics biodegradation and metabolism
